L-isoleucine biosynthesis in Brevundimonas vancanneytii

Class: Amino-acid biosynthesis. Proteins placed by automatic annotation (unreviewed entries).

Sub-pathway: 2-oxobutanoate from L-threonine
Step 1 of 1: threonine ammonia-lyase (EC 4.3.1.19). Genes: ilvA (NCTC9239_00415, A0A4P1JTA7)
  L-threonine = 2-oxobutanoate + NH4(+) [RHEA:22108]

Sub-pathway: L-isoleucine from 2-oxobutanoate
Step 1 of 4: acetolactate synthase (EC 2.2.1.6). Genes: ilvG_2 (NCTC9239_03071, A0A4P1KIA6)
  2 pyruvate + H(+) = (2S)-2-acetolactate + CO2 [RHEA:25249]
Step 2 of 4: ketol-acid reductoisomerase (NADP(+)) (EC 1.1.1.86); ketol-acid reductoisomerase [NAD(P)(+)] (EC 1.1.1.383). Genes: ilvC (NCTC9239_03070, A0A4P1KFT0)
  (2R)-2,3-dihydroxy-3-methylbutanoate + NADP(+) = (2S)-2-acetolactate + NADPH + H(+) [RHEA:22068]
  (2R,3R)-2,3-dihydroxy-3-methylpentanoate + NADP(+) = (S)-2-ethyl-2-hydroxy-3-oxobutanoate + NADPH + H(+) [RHEA:13493]
Step 4 of 4: branched-chain-amino-acid transaminase (EC 2.6.1.42). Genes: ilvE_2 (NCTC9239_03074, A0A4P1KFU8)
  L-isoleucine + 2-oxoglutarate = (S)-3-methyl-2-oxopentanoate + L-glutamate [RHEA:24801]
  L-leucine + 2-oxoglutarate = 4-methyl-2-oxopentanoate + L-glutamate [RHEA:18321]
  L-valine + 2-oxoglutarate = 3-methyl-2-oxobutanoate + L-glutamate [RHEA:24813]
Step 4 of 4: branched-chain-amino-acid transaminase (EC 2.6.1.42). Genes: ilvE_1 (NCTC9239_02409, A0A4P1KA88)
  L-valine + 2-oxoglutarate = 3-methyl-2-oxobutanoate + L-glutamate [RHEA:24813]
  L-leucine + 2-oxoglutarate = 4-methyl-2-oxopentanoate + L-glutamate [RHEA:18321]
  L-isoleucine + 2-oxoglutarate = (S)-3-methyl-2-oxopentanoate + L-glutamate [RHEA:24801]
